Nicotinate and nicotinamide metabolism - Aeromonas hydrophila MX16A
KEGG pathway aaj00760
Organism: Aeromonas hydrophila MX16A (Prokaryotes > Bacteria > other Gammaproteobacteria > Aeromonas)
Genes are placed on KEGG's reference pathway by orthology. The organism may not use every step.
Class: Metabolism > Metabolism of cofactors and vitamins

NAD biosynthesis, aspartate => quinolinate => NAD (module M00115, complete in this genome)
Step 1: L-Aspartate => Iminoaspartate. L-Aspartate + Oxygen <=> Iminoaspartate + Hydrogen peroxide (R00481, EC 1.4.3.16). Catalysed by L-aspartate oxidase: BOQ57_03925.
Step 2: Iminoaspartate => Quinolinate. Quinolinate + 2 H2O + Orthophosphate <=> Iminoaspartate + Glycerone phosphate (R04292, EC 2.5.1.72). Catalysed by quinolinate synthase: BOQ57_18890.
Step 3: Quinolinate => Nicotinate D-ribonucleotide. Nicotinate D-ribonucleotide + Diphosphate + CO2 <=> Quinolinate + 5-Phospho-alpha-D-ribose 1-diphosphate (R03348, EC 2.4.2.19). Catalysed by nicotinate-nucleotide pyrophosphorylase (carboxylating): BOQ57_20180.
Step 4: Nicotinate D-ribonucleotide <=> Deamino-NAD+. ATP + Nicotinate D-ribonucleotide <=> Diphosphate + Deamino-NAD+ (R03005, EC 2.7.7.18). Catalysed by nicotinate-nucleotide adenylyltransferase: BOQ57_16655.
Step 5: Deamino-NAD+ => NAD+. ATP + Deamino-NAD+ + L-Glutamine + H2O <=> AMP + Diphosphate + NAD+ + L-Glutamate (R00257, EC 6.3.5.1). Catalysed by NAD+ synthase (glutamine-hydrolysing): BOQ57_03420.

Further reactions
  Succinate semialdehyde => Succinate. Succinate semialdehyde + NAD+ + H2O <=> Succinate + NADH + H+ (R00713, EC 1.2.1.16). Catalysed by succinate-semialdehyde dehydrogenase / glutarate-semialdehyde dehydrogenase: gabD (BOQ57_15375).
  Succinate semialdehyde => Succinate. Succinate semialdehyde + NADP+ + H2O <=> Succinate + NADPH + H+ (R00714, EC 1.2.1.16, 1.2.1.79). Catalysed by succinate-semialdehyde dehydrogenase / glutarate-semialdehyde dehydrogenase: gabD.
  Nicotinate D-ribonucleotide <=> Nicotinate. Nicotinate D-ribonucleotide + Diphosphate + ADP + Orthophosphate <=> Nicotinate + 5-Phospho-alpha-D-ribose 1-diphosphate + ATP + H2O + H+ (R01724, EC 6.3.4.21). Catalysed by nicotinate phosphoribosyltransferase: BOQ57_21740.
  Nicotinate D-ribonucleotide => Nicotinate D-ribonucleoside. Nicotinate D-ribonucleotide + H2O <=> Nicotinate D-ribonucleoside + Orthophosphate (R03346, EC 3.1.3.5). Catalysed by 5'-nucleotidase: BOQ57_09655, BOQ57_16165; 5'-nucleotidase: BOQ57_13590; 5'/3'-nucleotidase: BOQ57_04090; 5'-nucleotidase / UDP-sugar diphosphatase: BOQ57_05005.
  Nicotinate D-ribonucleoside <=> Nicotinate. Nicotinate D-ribonucleoside + Orthophosphate <=> Nicotinate + alpha-D-Ribose 1-phosphate + H+ (R02295, EC 2.4.2.1). Catalysed by purine-nucleoside phosphorylase: BOQ57_04750; purine-nucleoside phosphorylase: BOQ57_15435, BOQ57_19220.
  Deamino-NAD+ => Nicotinate D-ribonucleotide. Deamino-NAD+ + H2O <=> AMP + Nicotinate D-ribonucleotide (R03004, EC 3.6.1.22, 3.6.1.9). Catalysed by NAD+ diphosphatase: nudC (BOQ57_03845); nucleoside triphosphate diphosphatase: BOQ57_04055.
  Nicotinamide => Nicotinate. Nicotinamide + H2O <=> Nicotinate + Ammonia (R01268, EC 3.5.1.19). Catalysed by nicotinamidase/pyrazinamidase: BOQ57_21735.
  NAD+ => Nicotinamide D-ribonucleotide. NAD+ + H2O <=> AMP + Nicotinamide D-ribonucleotide (R00103, EC 3.6.1.22, 3.6.1.9). Catalysed by NAD+ diphosphatase: nudC; nucleoside triphosphate diphosphatase: BOQ57_04055.
  Nicotinamide D-ribonucleotide <=> NAD+. ATP + Nicotinamide D-ribonucleotide <=> Diphosphate + NAD+ (R00137, EC 2.7.7.18). Catalysed by nicotinate-nucleotide adenylyltransferase: BOQ57_16655.
  NAD+ => NADP+. ATP + NAD+ <=> ADP + NADP+ (R00104, EC 2.7.1.23). Catalysed by NAD+ kinase: BOQ57_15300.
  NAD+ => Nicotinamide. NAD+ + Histone N6-acetyl-L-lysine + H2O <=> Nicotinamide + Histone-L-lysine + O-Acetyl-ADP-ribose + H+ (R10633, EC 2.3.1.286). Catalysed by NAD-dependent protein deacetylase/lipoamidase: BOQ57_10680.
  NAD+ => Nicotinamide. NAD+ + Protein N6-acetyl-L-lysine + H2O <=> Nicotinamide + Protein lysine + O-Acetyl-ADP-ribose + H+ (R10634, EC 2.3.1.286). Catalysed by NAD-dependent protein deacetylase/lipoamidase: BOQ57_10680.
  NAD+ <=> NADP+. NADPH + NAD+ + H+ <=> NADP+ + NADH + H+ (R13176, EC 7.1.1.1). Catalysed by proton-translocating NAD(P)+ transhydrogenase subunit alpha: BOQ57_21245; proton-translocating NAD(P)+ transhydrogenase subunit beta: BOQ57_21240.
  Nicotinamide D-ribonucleotide => Nicotinate D-ribonucleotide. Nicotinamide D-ribonucleotide + H2O <=> Nicotinate D-ribonucleotide + Ammonia (R02322, EC 3.5.1.42). Catalysed by nicotinamide-nucleotide amidase: BOQ57_19425.
  Nicotinamide D-ribonucleotide => Nicotinamide-beta-riboside. Nicotinamide D-ribonucleotide + H2O <=> Nicotinamide-beta-riboside + Orthophosphate (R02323, EC 3.1.3.5). Catalysed by 5'-nucleotidase: BOQ57_09655, BOQ57_16165; 5'-nucleotidase: BOQ57_13590; 5'/3'-nucleotidase: BOQ57_04090; 5'-nucleotidase / UDP-sugar diphosphatase: BOQ57_05005.
  Nicotinamide-beta-riboside <=> Nicotinamide. Nicotinamide-beta-riboside + Orthophosphate <=> Nicotinamide + alpha-D-Ribose 1-phosphate (R02294, EC 2.4.2.1). Catalysed by purine-nucleoside phosphorylase: BOQ57_04750; purine-nucleoside phosphorylase: BOQ57_15435, BOQ57_19220.

Modules complete in this genome
  NAD biosynthesis, aspartate => quinolinate => NAD (M00115)
